L-proline biosynthesis in Knoellia sinensis KCTC 19936

Class: Amino-acid biosynthesis. Proteins placed by automatic annotation (unreviewed entries).

Sub-pathway: L-glutamate 5-semialdehyde from L-glutamate
Step 1 of 2: glutamate 5-kinase (EC 2.7.2.11). Genes: proB (N802_10095, A0A0A0J2V3)
  L-glutamate + ATP = L-glutamyl 5-phosphate + ADP [RHEA:14877]
Step 2 of 2: glutamate-5-semialdehyde dehydrogenase (EC 1.2.1.41). Genes: proA (N802_10070, A0A0A0J2U7)
  L-glutamate 5-semialdehyde + phosphate + NADP(+) = L-glutamyl 5-phosphate + NADPH + H(+) [RHEA:19541]

Sub-pathway: L-proline from L-glutamate 5-semialdehyde
Step 1 of 1: pyrroline-5-carboxylate reductase (EC 1.5.1.2). Genes: proC (N802_09090, A0A0A0JD18)
  L-proline + NAD(+) = (S)-1-pyrroline-5-carboxylate + NADH + 2 H(+) [RHEA:14105]
  L-proline + NADP(+) = (S)-1-pyrroline-5-carboxylate + NADPH + 2 H(+) [RHEA:14109]

Not placed at a step:
Other members. Genes: N802_06680 (A0A0A0IZC6)
